Organism: Campylobacter massiliensis. Proteins placed by automatic annotation (unreviewed entries).

Sub-pathway: ADP-L-glycero-beta-D-manno-heptose from D-glycero-beta-D-manno-heptose 7-phosphate
Step 3 of 4: D-glycero-beta-D-manno-heptose 1-phosphate adenylyltransferase (EC 2.7.7.70); D-glycero-beta-D-manno-heptose-7-phosphate kinase (EC 2.7.1.167). Genes: rfaE1 (H7R39_10530, A0A842JA59)
  D-glycero-beta-D-manno-heptose 1-phosphate + ATP + H(+) = ADP-D-glycero-beta-D-manno-heptose + diphosphate [RHEA:27465]
  D-glycero-beta-D-manno-heptose 7-phosphate + ATP = D-glycero-beta-D-manno-heptose 1,7-bisphosphate + ADP + H(+) [RHEA:27473]

Pathway: ADP-L-glycero-beta-D-manno-heptose biosynthesis (nucleotide-sugar biosynthesis) in Campylobacter massiliensis.
